EMBL GEMs Nocardiopsis listeri NBRC 13360: Valine, leucine, and isoleucine metabolism
Organism: Nocardiopsis listeri NBRC 13360
18 reactions and 19 genes.
The model file names no subsystems; reactions are grouped by the subsystem or pathway that their identifiers have in BiGG, VMH, KEGG or MetaCyc, so a group may be only a fragment of its pathway.

1. 3-hydroxyisobutyryl-CoA hydrolase, EC 3.1.2.4
   H2O + (S)-3-Hydroxyisobutyryl-CoA -> CoA + H+ + 3-Hydroxy-2-methylpropanoate  (cytosol)
   Genes: WP_067608993.1

2. 3-hydroxyisobutyrate dehydrogenase, EC 1.1.1.35
   NAD+ + 3-Hydroxy-2-methylpropanoate -> H+ + NADH + (S)-Methylmalonate semialdehyde  (cytosol)
   Genes: WP_067604589.1

3. Acetolactate synthase, EC 2.2.1.6
   H+ + 2 Pyruvate -> (S)-2-Acetolactate + CO2  (cytosol)
   Genes: (WP_067602559.1 and WP_067609001.1) or (WP_067602559.1 and WP_084392449.1)

4. Ketol-acid reductoisomerase (2,3-dihydroxy-3-methylbutanoate), EC 1.1.1.86
   (R)-2,3-Dihydroxy-3-methylbutanoate + NADP+ <-> (S)-2-Acetolactate + H+ + NADPH  (cytosol)
   Genes: WP_067602562.1

5. Acyl CoA dehydrogenase  isobutyryl CoA, EC 1.3.99.2
   O2 + 2 Isobutyryl-CoA -> 2 H2O + 2 2-Methylprop-2-enoyl-CoA  (cytosol)
   Genes: WP_067606067.1

6. Dihydroxy-acid dehydratase (2,3-dihydroxy-3-methylbutanoate), EC 4.2.1.9
   (R)-2,3-Dihydroxy-3-methylbutanoate -> 3-Methyl-2-oxobutanoate + H2O  (cytosol)
   Genes: WP_067598843.1 or WP_067604811.1 or WP_084392409.1

7. 2-isopropylmalate synthase, EC 2.3.3.13
   3-Methyl-2-oxobutanoate + Acetyl-CoA + H2O -> 3-Carboxy-3-hydroxy-4-methylpentanoate + CoA + H+  (cytosol)
   Genes: WP_067600978.1 or WP_067602589.1

8. 2-isopropylmalate hydratase, EC 4.2.1.33
   2-Isopropylmaleate + H2O <-> 3-Carboxy-3-hydroxy-4-methylpentanoate  (cytosol)
   Genes: WP_067602613.1 and WP_067602616.1

9. Valine transaminase, EC 2.6.1.6
   2-Oxoglutarate + L-Valine <-> 3-Methyl-2-oxobutanoate + L-Glutamate  (cytosol)
   Genes: WP_067602582.1 or WP_067605080.1

10. Isoleucine transaminase, EC 2.6.1.42
   2-Oxoglutarate + L-Isoleucine <-> (S)-3-Methyl-2-oxopentanoate + L-Glutamate  (cytosol)
   Genes: WP_067602582.1 or WP_067605080.1

11. Leucine transaminase, EC 2.6.1.67
   2-Oxoglutarate + L-Leucine <-> 4-Methyl-2-oxopentanoate + L-Glutamate  (cytosol)
   Genes: WP_067602582.1 or WP_067605080.1

12. 3-isopropylmalate dehydrogenase, EC 1.1.1.85
   3-Carboxy-2-hydroxy-4-methylpentanoate + NAD+ -> 3-Carboxy-4-methyl-2-oxopentanoate + H+ + NADH  (cytosol)
   Genes: WP_067602579.1

13. 2-Oxo-4-methyl-3-carboxypentanoate decarboxylation, EC 1.1.1.85
   3-Carboxy-4-methyl-2-oxopentanoate + H+ -> 4-Methyl-2-oxopentanoate + CO2  (cytosol)
   Genes: none (spontaneous)

14. 3-isopropylmalate dehydratase, EC 4.2.1.33
   3-Carboxy-2-hydroxy-4-methylpentanoate <-> 2-Isopropylmaleate + H2O  (cytosol)
   Genes: WP_067602613.1 and WP_067602616.1

15. L-threonine deaminase, EC 4.3.1.19
   L-Threonine -> 2-Oxobutanoate + Ammonium  (cytosol)
   Genes: WP_067599543.1 or WP_067603265.1

16. 2-aceto-2-hydroxybutanoate synthase, EC 2.2.1.6
   2-Oxobutanoate + H+ + Pyruvate -> (S)-2-Aceto-2-hydroxybutanoate + CO2  (cytosol)

17. Ketol-acid reductoisomerase (2-Acetolactate), EC 1.1.1.86
   (S)-2-Aceto-2-hydroxybutanoate + H+ + NADPH <-> (R)-2,3-Dihydroxy-3-methylpentanoate + NADP+  (cytosol)
   Genes: WP_067602562.1

18. Dihydroxy-acid dehydratase (2,3-dihydroxy-3-methylpentanoate), EC 4.2.1.9
   (R)-2,3-Dihydroxy-3-methylpentanoate -> (S)-3-Methyl-2-oxopentanoate + H2O  (cytosol)
   Genes: WP_067598843.1 or WP_084392409.1

Genes: WP_067608993.1, WP_067602559.1, WP_067609001.1, WP_084392449.1, WP_067606067.1, WP_067598843.1, WP_067604811.1, WP_084392409.1, WP_067604589.1, WP_067602582.1, WP_067605080.1, WP_067602579.1, WP_067602613.1, WP_067602616.1, WP_067600978.1, WP_067602589.1, WP_067602562.1, WP_067599543.1, WP_067603265.1